4-aminobutanoate degradation in Dendrobium catenatum

Class: Amino-acid degradation. Proteins placed by automatic annotation (unreviewed entries).

Member: succinate-semialdehyde dehydrogenase (NAD(+)) (EC 1.2.1.24); succinate-semialdehyde dehydrogenase [NAD(P)(+)] (EC 1.2.1.16). Genes: ALDH5F1 (MA16_Dca010563, A0A2I0XF35)
  succinate semialdehyde + NAD(+) + H2O = succinate + NADH + 2 H(+) [RHEA:13217]
